A KEGG organism pathway
Organism: Vidua macroura (Pin-tailed whydah) (Eukaryotes > Animals > Birds > Passeriformes)
The steps and any description are KEGG's general ones. This genome's genes are matched to them by orthology.
Only part of this genome's gene assignments is listed here.

Reactions:
  L-Cysteate => Taurine. L-Cysteate <=> Taurine + CO2 (R01682, EC 4.1.1.15). Catalysed by glutamate decarboxylase: GAD1 (128809696), GAD2 (128816494).
  Taurine => 5-L-Glutamyl-taurine. (5-L-Glutamyl)-peptide + Taurine <=> Peptide + 5-L-Glutamyl-taurine (R01687, EC 2.3.2.2). Catalysed by gamma-glutamyltranspeptidase / glutathione hydrolase / leukotriene-C4 hydrolase: GGT5 (128816430), GGT1 (128816531).
  3-Sulfino-L-alanine => Hypotaurine. 3-Sulfino-L-alanine <=> Hypotaurine + CO2 (R02466, EC 4.1.1.15). Catalysed by glutamate decarboxylase: GAD1, GAD2.

This pathway is Taurine and hypotaurine metabolism - Vidua macroura (Pin-tailed whydah).
KEGG pathway vmc00430
Class: Metabolism > Metabolism of other amino acids
